(R)-mevalonate degradation in Loigolactobacillus bifermentans DSM 20003

Class: Metabolic intermediate metabolism. Proteins placed by automatic annotation (unreviewed entries).

Sub-pathway: (S)-3-hydroxy-3-methylglutaryl-CoA from (R)-mevalonate
Step 1 of 1: hydroxymethylglutaryl-CoA reductase (EC 1.1.1.88). Genes: FC07_GL000887 (A0A0R1H310)
  (R)-mevalonate + 2 NAD(+) + CoA = (3S)-3-hydroxy-3-methylglutaryl-CoA + 2 NADH + 2 H(+) [RHEA:14833]
